Organism: Dorcoceras hygrometricum
Source: PlantRegMap
Method: promoter scan with the factor's binding motif, no further support

Genes with the motif in their promoter (315):
F511_00095 F511_00109 F511_00166 F511_00704 F511_00835 F511_00970 F511_01033 F511_01228 F511_01319 F511_01405 F511_01529 F511_01690 F511_01765 F511_01996 F511_02081 F511_02147 F511_02586 F511_02742 F511_02745 F511_03019 F511_03026 F511_03085 F511_03185 F511_03292 F511_03540
F511_03883 F511_04040 F511_04514 F511_04648 F511_04740 F511_05040 F511_05338 F511_05613 F511_05649 F511_05889 F511_05891 F511_06084 F511_06150 F511_06190 F511_06413 F511_06586 F511_06589 F511_06590 F511_06736 F511_07049 F511_07095 F511_07277 F511_07284 F511_07304 F511_07618
F511_07892 F511_08059 F511_08860 F511_09031 F511_09075 F511_10286 F511_10320 F511_10481 F511_10566 F511_10578 F511_10640 F511_10719 F511_10720 F511_10863 F511_10900 F511_11094 F511_11247 F511_11489 F511_11548 F511_11580 F511_11597 F511_11634 F511_11898 F511_11975 F511_12043
F511_12250 F511_12482 F511_12667 F511_12973 F511_13076 F511_13133 F511_13229 F511_13324 F511_13360 F511_13361 F511_13362 F511_13463 F511_13734 F511_13864 F511_13873 F511_13898 F511_14116 F511_14127 F511_14360 F511_14569 F511_14850 F511_15123 F511_15129 F511_15157 F511_15203
F511_15232 F511_15321 F511_15635 F511_15741 F511_15833 F511_15875 F511_15981 F511_15989 F511_16097 F511_16101 F511_16339 F511_16429 F511_16476 F511_16607 F511_16648 F511_16678 F511_17161 F511_17198 F511_17255 F511_17401 F511_17433 F511_17619 F511_17657 F511_17814 F511_17923
F511_18000 F511_18020 F511_18056 F511_18057 F511_18480 F511_18671 F511_18698 F511_18843 F511_18960 F511_18962 F511_19075 F511_19152 F511_19562 F511_19783 F511_20066 F511_20105 F511_20107 F511_20149 F511_20241 F511_20292 F511_20379 F511_20426 F511_20480 F511_20906 F511_21059
F511_21122 F511_21184 F511_21201 F511_21389 F511_21478 F511_21502 F511_21651 F511_21737 F511_21902 F511_21905 F511_21933 F511_21993 F511_22260 F511_22265 F511_22345 F511_22613 F511_23120 F511_23180 F511_23271 F511_23273 F511_23812 F511_23955 F511_23964 F511_24072 F511_24076
F511_24259 F511_24309 F511_24334 F511_24627 F511_24760 F511_25099 F511_25408 F511_25492 F511_25650 F511_25759 F511_25865 F511_26493 F511_26568 F511_26656 F511_26830 F511_26933 F511_27054 F511_27124 F511_27481 F511_27633 F511_27842 F511_27880 F511_28222 F511_28236 F511_28412
F511_28521 F511_28730 F511_29058 F511_29252 F511_29380 F511_29768 F511_30260 F511_30272 F511_30449 F511_30733 F511_30750 F511_30858 F511_30864 F511_30878 F511_31049 F511_31208 F511_31930 F511_32062 F511_32179 F511_32324 F511_32415 F511_32590 F511_32941 F511_32976 F511_33135
F511_33529 F511_33537 F511_33575 F511_33777 F511_33827 F511_33875 F511_33950 F511_34063 F511_34124 F511_34176 F511_34712 F511_35079 F511_35610 F511_35755 F511_36031 F511_36034 F511_36082 F511_36138 F511_36182 F511_36320 F511_36339 F511_36651 F511_36709 F511_36759 F511_36824
F511_37413 F511_37642 F511_38481 F511_38553 F511_38732 F511_38870 F511_38948 F511_39076 F511_39139 F511_39326 F511_39744 F511_39804 F511_39830 F511_39951 F511_39966 F511_39972 F511_40106 F511_40109 F511_40128 F511_40153 F511_40178 F511_40201 F511_40218 F511_40228 F511_40285
F511_40354 F511_40477 F511_40496 F511_40521 F511_40835 F511_40875 F511_41229 F511_41447 F511_41455 F511_41459 F511_41545 F511_41832 F511_41956 F511_41996 F511_42581 F511_42634 F511_42725 F511_42787 F511_42790 F511_42848 F511_42958 F511_43045 F511_43106 F511_43143 F511_43332
F511_43359 F511_43423 F511_43974 F511_44111 F511_44354 F511_44378 F511_44388 F511_44532 F511_44723 F511_44887 F511_44966 F511_45324 F511_45338 F511_45773 F511_46828

Regulon: F511_38945 targets
